Pathway: Caprolactam degradation - Solilutibacter oculi
KEGG pathway lue00930
Organism: Solilutibacter oculi (Prokaryotes > Bacteria > other Gammaproteobacteria > Solilutibacter)
The steps and any description are KEGG's general ones. This genome's genes are matched to them by orthology.
Only part of this genome's gene assignments is listed here.
Class: Metabolism > Xenobiotics biodegradation and metabolism

Reactions:
5-Carboxy-2-pentenoyl-CoA => (3S)-3-Hydroxyadipyl-CoA. 5-Carboxy-2-pentenoyl-CoA + H2O <=> (3S)-3-Hydroxyadipyl-CoA (R06942, EC 4.2.1.17). Catalysed by 3-hydroxyacyl-CoA dehydrogenase / enoyl-CoA hydratase / 3-hydroxybutyryl-CoA epimerase: DCD74_02915.
(3S)-3-Hydroxyadipyl-CoA => 3-Oxoadipyl-CoA. (3S)-3-Hydroxyadipyl-CoA + NAD+ <=> 3-Oxoadipyl-CoA + NADH + H+ (R06941, EC 1.1.1.35). Catalysed by 3-hydroxyacyl-CoA dehydrogenase / enoyl-CoA hydratase / 3-hydroxybutyryl-CoA epimerase: DCD74_02915.
